Organism: Malus domestica
Source: MapMan bin assignment (PLAZA 5.0)

Genes assigned to this bin (2):
- MD11G1223500
- MD03G1208800

MapMan bin: Amino acid metabolism > biosynthesis > shikimate family > tryptophan > tryptophan synthase heterodimer > subunit beta
Identifier: 4.1.5.3.5.2
Parent bin: Amino acid metabolism > biosynthesis > shikimate family > tryptophan > tryptophan synthase heterodimer
